Organism: Natrialba chahannaoensis JCM 10990. Proteins placed by automatic annotation (unreviewed entries).

Member: GTP cyclohydrolase IV (EC 3.5.4.39). Genes: mptA (C482_20506, M0A3D5)
  GTP + H2O = 7,8-dihydroneopterin 2',3'-cyclic phosphate + formate + diphosphate + H(+) [RHEA:25860]
Member: beta-ribofuranosylphenol 5'-phosphate synthase (EC 2.4.2.54). Genes: C482_08036 (M0AS34)
  5-phospho-alpha-D-ribose 1-diphosphate + 4-hydroxybenzoate + H(+) = 4-(beta-D-ribofuranosyl)phenol 5'-phosphate + CO2 + diphosphate [RHEA:48556]

Pathway: 5,6,7,8-tetrahydromethanopterin biosynthesis (cofactor biosynthesis) in Natrialba chahannaoensis JCM 10990.
